Hypericibacter-adhaerens (paromita98/RECONSTRUCTION-OF-GENOME-SCALE-METABOLIC-MODEL): isopropanol biosynthesis (engineered)
Organism: Hypericibacter adhaerens
6 reactions and 8 genes.

1. Acetoacetate carboxy-lyase (acetone-forming) (rxn00995_c0), EC 4.1.1.4
   H+ + Acetoacetate → CO2 + Acetone  (cytosol)
   Genes: NZ_CP042582_1_2997861_2998604

2. Acetyl-CoA:acetyl-CoA C-acetyltransferase (rxn00178_c0), EC 2.3.1.9
   2 Acetyl-CoA ⇌ CoA + Acetoacetyl-CoA  (cytosol)
   Genes: NZ_CP042582_1_2041346_2042512 or NZ_CP042582_1_4502421_4503593 or NZ_CP042582_1_4973079_4971922 or NZ_CP042582_1_5308661_5309782 or NZ_CP042582_1_709560_708397

3. butanoyl-CoA:acetyl-CoA C-butanoyltransferase (rxn00874_c0), EC 2.3.1.9, 2.3.1.16
   Acetyl-CoA + Butyryl-CoA ⇌ CoA + 3-Oxohexanoyl-CoA  (cytosol)
   Genes: NZ_CP042582_1_4502391_4503671 or NZ_CP042582_1_4973085_4971922

4. pyruvate ferredoxin oxidoreductase (rxn05938_c0), EC 1.2.7.1, 1.2.7.2
   H+ + CO2 + Acetyl-CoA + 2 Reducedferredoxin ⇌ Pyruvate + CoA + 2 Oxidizedferredoxin  (cytosol)

5. PDH2 (rxn10951_c0), EC 1.2.7.1, 1.2.7.2
   2 H+ + Pyruvate + CoA + FMN → CO2 + Acetyl-CoA + FMNH2  (cytosol)

6. 2-oxobutanoate:ferredoxin 2-oxidoreductase (CoA-propionylating) (rxn05940_c0), EC 1.2.7.1, 1.2.7.2
   CoA + 2-Oxobutyrate + 2 Oxidizedferredoxin → H+ + CO2 + Propionyl-CoA + 2 Reducedferredoxin  (cytosol)

Genes: NZ_CP042582_1_2041346_2042512, NZ_CP042582_1_4502421_4503593, NZ_CP042582_1_4973079_4971922, NZ_CP042582_1_5308661_5309782, NZ_CP042582_1_709560_708397, NZ_CP042582_1_4502391_4503671, NZ_CP042582_1_4973085_4971922, NZ_CP042582_1_2997861_2998604